RNA processing > RNA modification > pseudouridylation > tRNA pseudouridine synthase (TruD)
Utricularia gibba, MapMan bin assignment (PLAZA 5.0)

Identifier: 16.5.3.3
Parent bin: RNA processing > RNA modification > pseudouridylation

Genes assigned to this bin (1):
- unitig_37.g12634
